A KEGG organism pathway
Organism: Roseovarius sp. AK1035 (Prokaryotes > Bacteria > Alphaproteobacteria > Roseovarius)
Genes are placed on KEGG's reference pathway by orthology. The organism may not use every step.

[Genes]
* RAK1035_1494: Endonuclease III [K10773; EC 3.2.2.-, 4.2.99.18]
* RAK1035_1885: A/G-specific adenine glycosylase [K03575; EC 3.2.2.31]
* RAK1035_1497: Formamidopyrimidine-DNA glycosylase [K10563; EC 3.2.2.23, 4.2.99.18]
* RAK1035_3684: DNA-3-methyladenine glycosylase II [K01247; EC 3.2.2.21]
* RAK1035_0813: DNA-3-methyladenine glycosylase [K01246; EC 3.2.2.20]
* RAK1035_0437: Uracil-DNA glycosylase, family 4 [K21929; EC 3.2.2.27]
* RAK1035_3156: Exodeoxyribonuclease III [K01142; EC 3.1.11.2]
* RAK1035_3477: Exodeoxyribonuclease III [K01142; EC 3.1.11.2]
* RAK1035_1013: DNA polymerase I [K02335; EC 2.7.7.7]
* RAK1035_3827: Single-stranded-DNA-specific exonuclease RecJ [K07462; EC 3.1.-.-]
* RAK1035_2803: DNA ligase [K01972; EC 6.5.1.2]

Name of this pathway: Base excision repair - Roseovarius sp. AK1035
KEGG pathway rok03410
Class: Genetic Information Processing > Replication and repair
